Oxidative phosphorylation - Bacillus aerius
KEGG pathway baei00190
Organism: Bacillus aerius (Prokaryotes > Bacteria > Bacilli > Bacillus)
The steps and any description are KEGG's general ones. This genome's genes are matched to them by orthology.
Class: Metabolism > Energy metabolism

Reactions
  Succinate + Quinone => Fumarate + Hydroquinone. Quinone + Succinate <=> Hydroquinone + Fumarate (R02164, EC 1.3.5.1). Catalysed by succinate dehydrogenase flavoprotein subunit: sdhA (RE735_06865); succinate dehydrogenase iron-sulfur subunit: sdhB (RE735_06870); succinate dehydrogenase cytochrome b subunit: RE735_06860.

Other genes on the map
  RE735_04535: NAD(P)/FAD-dependent oxidoreductase [K03885; EC 1.6.5.9]
  RE735_09780: ubiquinol-cytochrome c reductase iron-sulfur subunit [K03886; EC 7.1.1.8]
  qcrB (RE735_09785): menaquinol-cytochrome c reductase cytochrome b subunit [K03887; EC 7.1.1.8]
  RE735_09790: c-type cytochrome [K03888; EC 7.1.1.8]
  cyoE (RE735_12440): heme o synthase [K02257; EC 2.5.1.141]
  ctaF (RE735_12420): cytochrome c oxidase subunit IVB [K02277; EC 7.1.1.9]
  ctaE (RE735_12425): cytochrome c oxidase subunit III [K02276; EC 7.1.1.9]
  ctaD (RE735_12430): cytochrome c oxidase subunit I [K02274; EC 7.1.1.9]
  coxB (RE735_12435): cytochrome c oxidase subunit II [K02275; EC 7.1.1.9]
  RE735_12445: heme A synthase [K02259; EC 1.17.99.9]
  qoxD (RE735_01975): cytochrome aa3 quinol oxidase subunit IV [K02829; EC 7.1.1.5]
  qoxC (RE735_01970): cytochrome aa3 quinol oxidase subunit III [K02828; EC 7.1.1.5]
  qoxB (RE735_01965): cytochrome aa3 quinol oxidase subunit I [K02827; EC 7.1.1.5]
  qoxA (RE735_01960): cytochrome aa3 quinol oxidase subunit II [K02826; EC 7.1.1.5]
  RE735_01690: cytochrome ubiquinol oxidase subunit I [K00425; EC 7.1.1.7]
  RE735_05840: cytochrome ubiquinol oxidase subunit I [K00425; EC 7.1.1.7]
  cydB (RE735_01695): cytochrome d ubiquinol oxidase subunit II [K00426; EC 7.1.1.7]
  RE735_05835: cytochrome d ubiquinol oxidase subunit II [K00426; EC 7.1.1.7]
  atpA (RE735_02580): F0F1 ATP synthase subunit alpha [K02111; EC 7.1.2.2, 7.2.2.1]
  atpD (RE735_02590): F0F1 ATP synthase subunit beta [K02112; EC 7.1.2.2, 7.2.2.1]
  RE735_02585: F0F1 ATP synthase subunit gamma [K02115]
  RE735_02575: F0F1 ATP synthase subunit delta [K02113]
  RE735_02595: F0F1 ATP synthase subunit epsilon [K02114]
  atpB (RE735_02560): F0F1 ATP synthase subunit A [K02108]
  atpF (RE735_02570): F0F1 ATP synthase subunit B [K02109]
  atpE (RE735_02565): F0F1 ATP synthase subunit C [K02110]
  RE735_00685: manganese-dependent inorganic pyrophosphatase [K15986; EC 3.6.1.1]
  ppaX (RE735_03430): pyrophosphatase PpaX [K06019; EC 3.6.1.1]

Modules complete in this genome
  Cytochrome bc1 complex respiratory unit (M00151)
  Cytochrome c oxidase, prokaryotes (M00155)
  Cytochrome aa3-600 menaquinol oxidase (M00416)
  F-type ATPase, prokaryotes and chloroplasts (M00157)
